Secondary Metabolites: Enterobacterial Common Antigen Biosynthesis (SMP0443884)

Organism: Bacteroides xylanisolvens XB1A
Category: Metabolite Pathway / Metabolic
Propagated by homology from SMP0000975

Description
The biosynthesis of a enterobacterial common antigen can begin with a di-trans,octa-cis-undecaprenyl phosphate interacts with a Uridine diphosphate-N-acetylglucosamine through undecaprenyl-phosphate α-N-acetylglucosaminyl transferase resulting in a N-acetyl-α-D-glucosaminyl-diphospho-ditrans,octacis-undecaprenol and a Uridine 5'-monophosphate. The N-acetyl-α-D-glucosaminyl-diphospho-ditrans,octacis-undecaprenol then reacts with an UDP-ManNAcA from the Amino sugar and nucleotide sugar metabolism pathway. This reaction is metabolized by a UDP-N-acetyl-D-mannosaminuronic acid transferase resulting in a uridine 5' diphosphate, a hydrogen ion and a Undecaprenyl N-acetyl-glucosaminyl-N-acetyl-mannosaminuronate-4-acetamido-4,6-dideoxy-D-galactose pyrophosphate. Glucose 1 phosphate can be metabolize by interacting with a hydrogen ion and a thymidine 5-triphosphate by either reacting with a dTDP-glucose pyrophosphorylase or a dTDP-glucose pyrophosphorylase 2 resulting in the release of a pyrophosphate and a dTDP-D-glucose. The latter compound is then dehydrated through an dTDP-glucose 4,6-dehydratase 2 resulting in water and dTDP-4-dehydro-6-deoxy-D-glucose. The latter compound interacts with L-glutamic acid through a dTDP-4-dehydro-6-deoxy-D-glucose transaminase resulting in the release of oxoglutaric acid and dTDP-thomosamine. The latter compound interacts with acetyl-coa through a dTDP-fucosamine acetyltransferase resulting in a Coenzyme A, a hydrogen Ion and a TDP-Fuc4NAc. Undecaprenyl N-acetyl-glucosaminyl-N-acetyl-mannosaminuronate-4-acetamido-4,6-dideoxy-D-galactose pyrophosphate then interacts with a TDP--Fuc4NAc through a 4-acetamido-4,6-dideoxy-D-galactose transferase resulting in a hydrogen ion, a dTDP and a Undecaprenyl N-acetyl-glucosaminyl-N-acetyl-mannosaminuronate-4-acetamido-4,6-dideoxy-D-galactose pyrophosphate. This compound is then transported through a protein wzxE into the periplasmic space so that it can be incorporated into the outer membrane.

Genes in the diagram
BXY_03010, BXY_20770, mraY, BXY_03160, BXY_03970, BXY_44820, BXY_44850, BXY_03040

Compounds and other labels in the diagram
Acetyl-CoA; Coenzyme A; di-trans,octa-cis-undecaprenyl phosphate; dTDP-4-dehydro-6-deoxy-D-glucose; dTDP-D-glucose;  dTDP-thomosamine; Glucose 1-phosphate; Hydrogen Ion; L-Glutamic acid; N-acetyl-α-D-glucosaminyl-diphospho-ditrans,octacis-undecaprenol; NAD; Oxoglutaric acid; Phosphate; Pyrophosphate; TDP-Fuc4NAc; Thymidine 5'-triphosphate; UDP-ManNAcA; Undecaprenyl N-acetyl-glucosaminyl-N-acetyl-mannosaminuronate-4-acetamido-4,6-dideoxy-D-galactose pyrophosphate; Undecaprenyl N-acetyl-glucosaminyl-N-acetyl-mannosaminuronate pyrophosphate; Uridine 5'-diphosphate; Uridine 5'-monophosphate; Uridine diphosphate-N-acetylglucosamine; Water